One subsystem of 16bestgem Heterosigma akashiwo, a genome-scale metabolic model of Heterosigma akashiwo: 3 reactions and 4 genes.

1. 2.7.8.11-RXN
   a CDP-diacylglycerol + myo-inositol -> a 1-phosphatidyl-1D-myo-inositol + CMP + H+  (cytosol)
   Genes: H_akashiwo_Contig1863_1_1 and H_akashiwo_Contig1254_1_1

2. CDP-diacylglycerol-L-serine O-phosphatidyltransferase
   a CDP-diacylglycerol + L-serine -> CMP + a phosphatidylserine + H+  (cytosol)
   Genes: (H_akashiwo_Contig1887_6_1) or (H_akashiwo_Contig2960_4_1)

3. L-1-phosphatidylethanolamine:L-serine phosphatidyltransferase
   a phosphatidylethanolamine + L-serine <-> a phosphatidylserine + ethanolamine  (cytosol)
   Genes: H_akashiwo_Contig1887_6_1

Genes: H_akashiwo_Contig1863_1_1, H_akashiwo_Contig1254_1_1, H_akashiwo_Contig1887_6_1, H_akashiwo_Contig2960_4_1

Subsystem: superpathway of phospholipid biosynthesis II (plants)